# Phytohormone action > auxin > perception and signal transduction > transcriptional co-repressor (TPL/TPR)

Organism: Punica granatum
Source: MapMan bin assignment (PLAZA 5.0)

Genes assigned to this bin (5):
PGR142G1222, PGR031G0004, PGR102G0035, PGR142G2654, PGR031G0793

Identifier: 11.2.2.3
Parent bin: Phytohormone action > auxin > perception and signal transduction
